A KEGG organism pathway
Organism: Thiomonas intermedia (Prokaryotes > Bacteria > Betaproteobacteria > Thiomonas)
Projected from a reference pathway through KEGG orthologs, so not all of it need apply to this organism.

[Genes]
* Tint_0829: outer membrane efflux protein [K12340]
* Tint_1814: type I secretion outer membrane protein, TolC family [K12340]
* Tint_3046: outer membrane efflux protein [K12340]

Name of this pathway: Pertussis - Thiomonas intermedia
KEGG pathway tin05133
Class: Human Diseases > Infectious disease: bacterial
